Organism: Allopontixanthobacter confluentis. Proteins placed by automatic annotation (unreviewed entries).

Sub-pathway: 5-aminolevulinate from glycine
Step 1 of 1: 5-aminolevulinate synthase (EC 2.3.1.37). Genes: hemA (GRI44_03750, A0A6L7GF66)
  succinyl-CoA + glycine + H(+) = 5-aminolevulinate + CO2 + CoA [RHEA:12921]

Sub-pathway: coproporphyrinogen-III from 5-aminolevulinate
Step 1 of 4: porphobilinogen synthase (EC 4.2.1.24). Genes: hemB (GRI44_10600, A0A6L7GH12)
  2 5-aminolevulinate = porphobilinogen + 2 H2O + H(+) [RHEA:24064]
Step 2 of 4: hydroxymethylbilane synthase (EC 2.5.1.61). Genes: hemC (GRI44_07815, A0A6L7GGL1)
  4 porphobilinogen + H2O = hydroxymethylbilane + 4 NH4(+) [RHEA:13185]
Step 4 of 4: uroporphyrinogen decarboxylase (EC 4.1.1.37). Genes: hemE (GRI44_10740, A0A6L7GI42)
  uroporphyrinogen III + 4 H(+) = coproporphyrinogen III + 4 CO2 [RHEA:19865]

Sub-pathway: protoporphyrin-IX from protoporphyrinogen-IX
Step 1 of 1. Genes: GRI44_10735 (A0A6L7GIU9)
  protoporphyrinogen IX + 3 A = protoporphyrin IX + 3 AH2 [RHEA:62000]

Pathway: protoporphyrin-IX biosynthesis (porphyrin-containing compound metabolism) in Allopontixanthobacter confluentis.
